EMBL GEMs Coprothermobacter platensis DSM 11748: Transport
Organism: Coprothermobacter platensis DSM 11748
58 reactions and 29 genes.
The model file names no subsystems; reactions are grouped by the subsystem or pathway that their identifiers have in BiGG, VMH, KEGG or MetaCyc, so a group may be only a fragment of its pathway.

reaction | equation | compartment | EC | gene rule | PMID
3AMPt6: 3  AMP transport inout via proton symport | 3'-AMP [extracellular space] + H+ [extracellular space] <=> H+ [cytosol] + 3'-AMP [cytosol] | several | - | - | -
3CMPt6: 3  CMP transport in via proton symport | 3'-cmp [extracellular space] + H+ [extracellular space] <=> H+ [cytosol] + 3'-cmp [cytosol] | several | - | - | -
3GMPt6: Guanosine 3  phsophate transport inout via proton symport | 3'-GMP [extracellular space] + H+ [extracellular space] <=> H+ [cytosol] + 3'-GMP [cytosol] | several | - | - | -
3UMPt6: 3  UMP transport in via proton symport | 3'-UMP [extracellular space] + H+ [extracellular space] <=> H+ [cytosol] + 3'-UMP [cytosol] | several | - | - | -
ABTt_1: L arabinitol transport via passive diffusion | L Arabinitol [extracellular space] <=> L Arabinitol [cytosol] | several | - | - | -
ABZtex: 4 aminobenzoate extracellular to cytosol | 4-Aminobenzoate [extracellular space] <=> 4-Aminobenzoate [cytosol] | several | - | - | -
ALAabc: L-alanine transport via ABC system | ATP [cytosol] + H2O [cytosol] + L-Alanine [extracellular space] => ADP [cytosol] + L-Alanine [cytosol] + H+ [cytosol] + Phosphate [cytosol] | several | - | WP_018962974.1 and WP_018962975.1 and WP_018962976.1 and WP_018962977.1 and WP_018962978.1 | -
ARBt2r: L-arabinose transport via proton symport | L-Arabinose [extracellular space] + H+ [extracellular space] <=> L-Arabinose [cytosol] + H+ [cytosol] | several | - | - | -
CA2abc1: Calcium efflux  via ABC system | ATP [cytosol] + Calcium [cytosol] + H2O [cytosol] => ADP [cytosol] + H+ [cytosol] + Phosphate [cytosol] + Calcium [extracellular space] | several | 3.6.3, 3.6.3.8 | WP_018963600.1 | -
CD2t4: Cadminum transport out via antiport | Cadmium [cytosol] + H+ [extracellular space] + Potassium [extracellular space] => H+ [cytosol] + Potassium [cytosol] + Cadmium [extracellular space] | several | - | - | -
COabc: Cobalt transport via ABC system | ATP [cytosol] + H2O [cytosol] + Co2+ [extracellular space] => ADP [cytosol] + Co2+ [cytosol] + H+ [cytosol] + Phosphate [cytosol] | several | - | WP_018963264.1 and WP_018963265.1 and WP_018963266.1 | -
COAt | CoA [extracellular space] <=> CoA [cytosol] | several | - | - | -
CYSTabc: L cystine transport via ABC system | ATP [cytosol] + H2O [cytosol] + L-Cystathionine [extracellular space] => ADP [cytosol] + L-Cystathionine [cytosol] + H+ [cytosol] + Phosphate [cytosol] | several | - | - | -
DDCAt2pp: Dodecanoate transport via proton symport | Dodecanoate (n-C12:0) [periplasm] + H+ [periplasm] => Dodecanoate (n-C12:0) [cytosol] + H+ [cytosol] | several | - | - | -
DHAt: Dihydroxyacetone transport via facilitated diffusion | Dihydroxyacetone [extracellular space] <=> Dihydroxyacetone [cytosol] | several | - | - | -
FE2abc: Iron (II) transport via ABC system | ATP [cytosol] + H2O [cytosol] + Fe2+ [extracellular space] => ADP [cytosol] + Fe2+ [cytosol] + H+ [cytosol] + Phosphate [cytosol] | several | - | WP_018962881.1 or WP_018963401.1 | -
FEDCabc: Iron  III  dicitrate transport via ABC system | ATP [cytosol] + H2O [cytosol] + 2 Citrate [extracellular space] + Fe3+ [extracellular space] => ADP [cytosol] + 2 Citrate [cytosol] + Fe3+ [cytosol] + H+ [cytosol] + Phosphate [cytosol] | several | - | WP_018963183.1 and WP_083916957.1 | -
FOLt: Folate transport via proton simport | H+ [extracellular space] + Folate [extracellular space] <=> H+ [cytosol] + Folate [cytosol] | several | - | - | -
FORt2: Formate transport in via proton symport | Formate [extracellular space] + H+ [extracellular space] => Formate [cytosol] + H+ [cytosol] | several | - | WP_018963627.1 | -
FRUpts: D-fructose transport via PEP:Pyr PTS | Phosphoenolpyruvate [cytosol] + D-Fructose [extracellular space] => D-Fructose 1-phosphate [cytosol] + Pyruvate [cytosol] | several | - | WP_018962568.1 or (WP_018962568.1 and WP_018963590.1 and WP_018963690.1) or (WP_018962569.1 and WP_018963590.1 and WP_018963591.1) | -
G1Pt6_2: Glucose 1 phosphate transport via phosphate antiport | 2 Phosphate [cytosol] + D-Glucose 1-phosphate [extracellular space] => D-Glucose 1-phosphate [cytosol] + 2 Phosphate [extracellular space] | several | - | - | -
GALCTNt2r: D-galactonate transport via proton symport, reversible | D-Galactonate [extracellular space] + H+ [extracellular space] <=> D-Galactonate [cytosol] + H+ [cytosol] | several | - | WP_018963392.1 | -
GALt2: D galactose transport in via proton symport | D-Galactose [extracellular space] + H+ [extracellular space] => D-Galactose [cytosol] + H+ [cytosol] | several | - | - | -
GALTpts: Galactitol transport via PEP:Pyr PTS | Phosphoenolpyruvate [cytosol] + Galactitol [extracellular space] => Galactitol 1-phosphate [cytosol] + Pyruvate [cytosol] | several | - | - | -
GLCNt2ir: D gluconate transport via proton symport | H+ [extracellular space] + D Gluconate [extracellular space] => H+ [cytosol] + D Gluconate [cytosol] | several | - | WP_018962565.1 | -
GLCNt2r: D-gluconate transport via proton symport, reversible | D-Gluconate [extracellular space] + H+ [extracellular space] <=> D-Gluconate [cytosol] + H+ [cytosol] | several | - | WP_018962565.1 | -
HDCAt2pp: Hexadecanoate transport via proton symport | H+ [periplasm] + Hexadecanoate (n-C16:0) [periplasm] => H+ [cytosol] + Hexadecanoate (n-C16:0) [cytosol] | several | - | - | -
HISt2r: L histidine reversible transport via proton symport | H+ [extracellular space] + L-Histidine [extracellular space] <=> H+ [cytosol] + L-Histidine [cytosol] | several | - | - | -
HPACt2r: Ydroxyphenylacetate transport in via proton symporter | H+ [extracellular space] + 4-Hydroxyphenylacetate [extracellular space] <=> H+ [cytosol] + 4-Hydroxyphenylacetate [cytosol] | several | - | - | -
ID3ACALDt: Indoleacetaldehyde transport  extracellular | Indole 3 acetaldehyde [cytosol] <=> Indole 3 acetaldehyde [extracellular space] | several | - | - | -
ILEabc: L-isoleucine transport via ABC system | ATP [cytosol] + H2O [cytosol] + L-Isoleucine [extracellular space] => ADP [cytosol] + H+ [cytosol] + L-Isoleucine [cytosol] + Phosphate [cytosol] | several | - | WP_018962974.1 and WP_018962975.1 and WP_018962976.1 and WP_018962977.1 and WP_018962978.1 | -
INSTt2: Inositol transport in via proton symport | H+ [extracellular space] + Myo-Inositol [extracellular space] <=> H+ [cytosol] + Myo-Inositol [cytosol] | several | - | - | -
LEUabc: L-leucine transport via ABC system | ATP [cytosol] + H2O [cytosol] + L-Leucine [extracellular space] => ADP [cytosol] + H+ [cytosol] + L-Leucine [cytosol] + Phosphate [cytosol] | several | - | WP_018962974.1 and WP_018962975.1 and WP_018962976.1 and WP_018962977.1 and WP_018962978.1 | -
LEUt4rpp: L-leucine transport in via sodium symport | L-Leucine [periplasm] + Sodium [periplasm] <=> L-Leucine [cytosol] + Sodium [cytosol] | several | - | - | -
MALt10: Malate HNa lactate antiporter | L-Lactate [cytosol] + Sodium [cytosol] + 2 H+ [extracellular space] + L-Malate [extracellular space] => 2 H+ [cytosol] + L-Malate [cytosol] + L-Lactate [extracellular space] + Sodium [extracellular space] | several | - | - | -
MALTHPabc | ATP [cytosol] + H2O [cytosol] + Maltoheptaose [extracellular space] => ADP [cytosol] + H+ [cytosol] + Maltoheptaose [cytosol] + Phosphate [cytosol] | several | - | - | -
MAN1Pt6: MAN1P transport inout via proton symport | H+ [extracellular space] + D-Mannose 1-phosphate [extracellular space] <=> H+ [cytosol] + D-Mannose 1-phosphate [cytosol] | several | - | - | -
MAN6Pt6: MAN6P transport inout via proton symport | H+ [extracellular space] + D-Mannose 6-phosphate [extracellular space] <=> H+ [cytosol] + D-Mannose 6-phosphate [cytosol] | several | - | - | -
MGt5: Magnesium transport in/out via permease (no H+) | Magnesium [extracellular space] => Magnesium [cytosol] | several | - | WP_018963646.1 | -
MNt2: Manganese transport in via proton symport | H+ [extracellular space] + Mn2+ [extracellular space] => H+ [cytosol] + Mn2+ [cytosol] | several | - | WP_018962531.1 | -
NIabc: Nickel transport via ABC system | ATP [cytosol] + H2O [cytosol] + Nickel [extracellular space] => ADP [cytosol] + H+ [cytosol] + Nickel [cytosol] + Phosphate [cytosol] | several | 3.6.3.24 | - | -
NO2t2r: Nitrite transport in via proton symport, reversible | H+ [extracellular space] + Nitrite [extracellular space] <=> H+ [cytosol] + Nitrite [cytosol] | several | - | - | -
OAO5t3pp: O-antigen unit (O5) translocase | H+ [periplasm] + Undecaprenyl diphosphate galactose-rhamnose-mannose-abequose-acetyl [cytosol] => H+ [cytosol] + Undecaprenyl diphosphate galactose-rhamnose-mannose-abequose-acetyl [periplasm] | several | - | - | -
OAO5t3ex: O-antigen unit (O5) translocase | Undecaprenyl diphosphate galactose-rhamnose-mannose-abequose-acetyl [periplasm] => Undecaprenyl diphosphate galactose-rhamnose-mannose-abequose-acetyl [extracellular space] | several | - | - | -
OCDCAt2pp: Octadecanoate transport via proton symport | H+ [periplasm] + Octadecanoate (n-C18:0) [periplasm] => H+ [cytosol] + Octadecanoate (n-C18:0) [cytosol] | several | - | - | -
OCDCEAt2pp: Octadecenoate transport via proton symport | H+ [periplasm] + Octadecenoate (n-C18:1) [periplasm] => H+ [cytosol] + Octadecenoate (n-C18:1) [cytosol] | several | - | - | -
ORNt2: Ornithine transport in via proton symport | H+ [extracellular space] + L Ornithine [extracellular space] => H+ [cytosol] + L Ornithine [cytosol] | several | - | - | -
PHEt2r: L phenylalanine reversible transport via proton symport | H+ [extracellular space] + L-Phenylalanine [extracellular space] <=> H+ [cytosol] + L-Phenylalanine [cytosol] | several | - | - | -
PIabc: Phosphate transport via ABC system | ATP [cytosol] + H2O [cytosol] + Phosphate [extracellular space] => ADP [cytosol] + H+ [cytosol] + 2 Phosphate [cytosol] | several | 3.6.3.27 | WP_018963414.1 or (WP_018963411.1 and WP_018963412.1 and WP_018963413.1 and WP_018963414.1) | -
PIt7: Phosphate transport in/out via three Na+ symporter | 3 Sodium [extracellular space] + Phosphate [extracellular space] => 3 Sodium [cytosol] + Phosphate [cytosol] | several | - | WP_018963434.1 | -
RIBFLVt2: Riboflavin transport in via proton symport | H+ [extracellular space] + Riboflavin [extracellular space] => H+ [cytosol] + Riboflavin [cytosol] | several | - | - | -
SKMt2 | H+ [extracellular space] + Shikimate [extracellular space] <=> H+ [cytosol] + Shikimate [cytosol] | several | - | - | -
TTDCAt2pp: Tetradecanoate transport via proton symport | H+ [periplasm] + Tetradecanoate (n-C14:0) [periplasm] => H+ [cytosol] + Tetradecanoate (n-C14:0) [cytosol] | several | - | - | -
TYRt2r: L tyrosine reversible transport via proton symport | H+ [extracellular space] + L-Tyrosine [extracellular space] <=> H+ [cytosol] + L-Tyrosine [cytosol] | several | - | - | -
VALabc: L-valine transport via ABC system | ATP [cytosol] + H2O [cytosol] + L-Valine [extracellular space] => ADP [cytosol] + H+ [cytosol] + Phosphate [cytosol] + L-Valine [cytosol] | several | - | WP_018962974.1 and WP_018962975.1 and WP_018962976.1 and WP_018962977.1 and WP_018962978.1 | -
ZNabc: Zinc transport via ABC system | ATP [cytosol] + H2O [cytosol] + Zinc [extracellular space] => ADP [cytosol] + H+ [cytosol] + Phosphate [cytosol] + Zinc [cytosol] | several | 3.6.3.5 | - | -
Cuabc: Copper transport via ABC system | ATP [cytosol] + H2O [cytosol] + Cu2+ [extracellular space] => ADP [cytosol] + Cu2+ [cytosol] + H+ [cytosol] + Phosphate [cytosol] | several | 3.6.3.4 | - | -
Cut1: Copper export via ATPase | ATP [cytosol] + Cu2+ [cytosol] + H2O [cytosol] => ADP [cytosol] + H+ [cytosol] + Phosphate [cytosol] + Cu2+ [extracellular space] | several | 3.6.3.4 | WP_040363576.1 | -